Pasteurella canis HL_NV12211

Carbohydrate-active enzymes of this genome, by CAZy family (locus or protein name [GenBank protein]).
Taxonomy ID: 753
Lineage: cellular organisms; Bacteria; Pseudomonadati; Pseudomonadota; Gammaproteobacteria; Pasteurellales; Pasteurellaceae; Pasteurella
Glycoside Hydrolases (GH) in 12 proteins; GlycosylTransferases (GT) in 27 proteins; Carbohydrate Esterases (CE) in 2 proteins; Carbohydrate-Binding Modules (CBM) in 5 proteins

GH3
  K7G93_000124 (NagZ) [UEC23416.1]
GH23
  K7G93_000098 (MltF) [UEC24255.1]
  K7G93_001906 (MltC) [UEC23134.1]
  K7G93_001023 [UEC24234.1]
GH24
  K7G93_000582 [UEC23823.1]
GH32
  K7G93_001444 [UEC22710.1]
GH77
  K7G93_000620 (MalQ) [UEC23858.1]
GH102
  K7G93_001075 (MltA) [UEC22373.1]
GH103
  K7G93_000515 [UEC23762.1]
GHnc
  K7G93_001997 (MltG) [UEC23220.1]
GT2
  K7G93_001894 [UEC23123.1]
  K7G93_000513 [UEC23760.1]
  K7G93_001090 (fragment) [UEC22386.1]
  K7G93_000514 [UEC23761.1]
  K7G93_001617 [UEC24317.1]
GT5
  K7G93_000624 (GlgA) [UEC23862.1]
GT9
  K7G93_001448 (WaaF) [UEC22713.1]
  K7G93_001449 (RfaC) [UEC22714.1]
  K7G93_001882 [UEC23111.1]
  K7G93_001890 [UEC23119.1]
GT19
  K7G93_001282 (LpxB) [UEC22564.1]
GT25
  K7G93_000370 [UEC23637.1]
  K7G93_000511 [UEC23758.1]
GT28
  K7G93_001158 (MurG) [UEC22452.1]
GT30
  K7G93_001893 (WaaA) [UEC23122.1]
GT32
  K7G93_000029 [UEC23334.1]
GT35
  K7G93_000625 (GlgP) [UEC23863.1]
GT42
  K7G93_002078 [UEC24335.1]
GT51
  K7G93_000760 (PbpC) [UEC23989.1]
  K7G93_002023 [UEC23245.1]
  K7G93_001025 (MtgA) [UEC24236.1]
  K7G93_000467 (MrcB) [UEC23727.1]
GT52
  K7G93_000510 [UEC23757.1]
GT119
  K7G93_001346 (RodA) [UEC22623.1]
  K7G93_001159 (FtsW) [UEC22453.1]
GT121
  K7G93_001960 [UEC23185.1]
GT129
  K7G93_000512 [UEC23759.1]
CE9
  K7G93_000937 (NagA) [UEC24152.1]
CE11
  K7G93_001152 (LpxC) [UEC22446.1]
CBM48+GH13
  K7G93_000621 (GlgB) [UEC23859.1]
  K7G93_000622 (GlgX) [UEC23860.1]
CBM50
  K7G93_001305 (LysM) [UEC22586.1]
CBM50+CBM50
  K7G93_000341 [UEC23613.1]
  K7G93_001809 (NlpD) [UEC23040.1]